# Propanoate metabolism - Acidilobus saccharovorans
KEGG pathway asc00640
Organism: Acidilobus saccharovorans (Prokaryotes > Archaea > Thermoproteota > Acidilobus)
The steps and any description are KEGG's general ones. This genome's genes are matched to them by orthology.
Class: Metabolism > Carbohydrate metabolism

[Reactions]
* (R)-Methylmalonyl-CoA <=> Succinyl-CoA (R00833, EC 5.4.99.2). Catalysed by methylmalonyl-CoA mutase, N-terminal domain: ASAC_1077; methylmalonyl-CoA mutase, C-terminal domain: ASAC_1078.
* 2-Methylcitrate => (Z)-But-2-ene-1,2,3-tricarboxylate. 2-Methylcitrate <=> (Z)-But-2-ene-1,2,3-tricarboxylate + H2O (R04424, EC 4.2.1.79). Catalysed by 2-methylcitrate dehydratase: ASAC_1025.
* (2S,3R)-3-Hydroxybutane-1,2,3-tricarboxylate <=> Succinate. (2S,3R)-3-Hydroxybutane-1,2,3-tricarboxylate <=> Pyruvate + Succinate (R00409, EC 4.1.3.30). Catalysed by methylisocitrate lyase: ASAC_1190.
* Propanoyl-CoA <=> Propionyladenylate. Propionyladenylate + CoA <=> AMP + Propanoyl-CoA (R00926, EC 6.2.1.1). Catalysed by acetyl-CoA synthetase: ASAC_0597, ASAC_0539, ASAC_0997, ASAC_1260.
* Propionyladenylate <=> Propanoate. ATP + Propanoate <=> Diphosphate + Propionyladenylate (R01354, EC 6.2.1.1). Catalysed by acetyl-CoA synthetase: ASAC_0597, ASAC_0539, ASAC_0997, ASAC_1260.
* Propanoate <=> Propanoyl-CoA. ATP + Propanoate + CoA <=> ADP + Orthophosphate + Propanoyl-CoA (R00920, EC 6.2.1.13). Catalysed by acetate---CoA ligase (ADP-forming): ASAC_1210.
* Propanoyl-CoA => 2-Oxobutanoate. 2 Oxidized ferredoxin + 2-Oxobutanoate + CoA <=> 2 Reduced ferredoxin + Propanoyl-CoA + CO2 + 2 H+ (R01199, EC 1.2.7.1). Catalysed by pyruvate ferredoxin oxidoreductase alpha subunit: ASAC_0098, ASAC_1054; pyruvate ferredoxin oxidoreductase beta subunit: ASAC_0099, ASAC_1053; pyruvate ferredoxin oxidoreductase delta subunit: ASAC_0097, ASAC_1055; pyruvate ferredoxin oxidoreductase gamma subunit: ASAC_0096, ASAC_1056.
* Enzyme N6-(dihydrolipoyl)lysine => Enzyme N6-(lipoyl)lysine. Enzyme N6-(dihydrolipoyl)lysine + NAD+ <=> Enzyme N6-(lipoyl)lysine + NADH + H+ (R07618, EC 1.8.1.4). Catalysed by dihydrolipoyl dehydrogenase: ASAC_1063, ASAC_1371.
* Propanoate <=> Propanoyl-CoA. Acetyl-CoA + Propanoate <=> Acetate + Propanoyl-CoA (R00928, EC 2.8.3.1). Catalysed by propionate CoA-transferase: ASAC_0546.
* beta-Alanine <=> 3-Oxopropanoate. beta-Alanine + 2-Oxoglutarate <=> 3-Oxopropanoate + L-Glutamate (R00908, EC 2.6.1.19). Catalysed by 4-aminobutyrate aminotransferase: ASAC_0359.
* Succinate <=> Succinyl-CoA. ATP + Succinate + CoA <=> ADP + Orthophosphate + Succinyl-CoA (R00405, EC 6.2.1.5). Catalysed by succinyl-CoA synthetase alpha subunit: ASAC_1072; succinyl-CoA synthetase beta subunit: ASAC_1073.
* (S)-Lactate <=> Lactoyl-CoA. Lactoyl-CoA + Propanoate <=> (S)-Lactate + Propanoyl-CoA (R01449, EC 2.8.3.1). Catalysed by propionate CoA-transferase: ASAC_0546.

[Compounds on the reference map, across all species]
Acetyl-CoA; Succinate; Thiamin diphosphate; Malonyl-CoA; Succinyl-CoA; beta-Alanine; Propanoyl-CoA; 2-Oxobutanoate; Glycerone phosphate; Propanoate; (S)-Lactate; 3-Oxopropanoate; (S)-Lactaldehyde; Propanal; Acrylic acid; Methylglyoxal; Propane-1,2-diol; (S)-Methylmalonyl-CoA; Propynoate; Lactoyl-CoA; Propenoyl-CoA; 3-Hydroxypropanoate; (R)-Methylmalonyl-CoA; Methylmalonate; 2-Methylcitrate; beta-Alanyl-CoA; Propanoyl phosphate; (Z)-But-2-ene-1,2,3-tricarboxylate; (2S,3R)-3-Hydroxybutane-1,2,3-tricarboxylate; Hydroxyacetone; 3-Hydroxypropionyl-CoA; Propane-1-ol; Propionyladenylate; 2-Hydroxybutanoic acid; 3-Oxopropionyl-CoA; (S)-Methylmalonate semialdehyde; Enzyme N6-(lipoyl)lysine; Enzyme N6-(dihydrolipoyl)lysine; 2-(alpha-Hydroxypropyl)thiamine diphosphate; Enzyme N6-(S-propyldihydrolipoyl)lysine; 2-Methyl-trans-aconitate

[Modules complete in this genome]
* Methylcitrate cycle (M00982)

[Related pathways]
* Glycolysis / Gluconeogenesis; Citrate cycle (TCA cycle); Glycine, serine and threonine metabolism; Cysteine and methionine metabolism; Valine, leucine and isoleucine degradation; beta-Alanine metabolism; Pyruvate metabolism; Pantothenate and CoA biosynthesis
